Lipoprotein biosynthesis (signal peptide cleavage) in Persicimonas caeni

Class: Protein modification. Proteins placed by automatic annotation (unreviewed entries).

Other members. Genes: lspA (FIV42_15000, A0A4Y6PV60), lspA (FIV42_17935, A0A4Y6PW44)
